Organism: Oryza sativa ssp. japonica
Source: MapMan bin assignment (PLAZA 5.0)

Genes assigned to this bin (1):
- LOC4345646 (ATP-dependent Clp protease adapter protein CLPS1, chloroplastic)

MapMan bin: Protein homeostasis > proteolysis > serine-type peptidase activities > chloroplast Clp-type protease complex > adaptor component ClpS
Identifier: 19.4.2.9.6
Parent bin: Protein homeostasis > proteolysis > serine-type peptidase activities > chloroplast Clp-type protease complex
